Pathway: RNA degradation - Neorhizobium petrolearium
KEGG pathway npm03018
Organism: Neorhizobium petrolearium (Prokaryotes > Bacteria > Alphaproteobacteria > Neorhizobium)
Genes are placed on KEGG's reference pathway by orthology. The organism may not use every step.
Only part of this genome's gene assignments is listed here.
Class: Genetic Information Processing > Folding, sorting and degradation

[Genes]
  QEO92_05175: RNA degradosome polyphosphate kinase [K00937; EC 2.7.4.1]
  pnp (QEO92_25195): polyribonucleotide nucleotidyltransferase [K00962; EC 2.7.7.8]
  QEO92_12645: CCA tRNA nucleotidyltransferase [K00970; EC 2.7.7.19]
  eno (QEO92_08745): phosphopyruvate hydratase [K01689; EC 4.2.1.11]
  rho (QEO92_23575): transcription termination factor Rho [K03628]
  recQ (QEO92_12175): DNA helicase RecQ [K03654; EC 5.6.2.4]
  hfq (QEO92_08855): host factor-I protein [K03666]
  dnaK (QEO92_25700): molecular chaperone DnaK [K04043]
  groL (QEO92_02195): chaperonin GroEL [K04077; EC 5.6.1.7]
  groL (QEO92_12020): chaperonin GroEL [K04077; EC 5.6.1.7]
  groL (QEO92_18485): chaperonin GroEL [K04077; EC 5.6.1.7]
  groL (QEO92_20080): chaperonin GroEL [K04077; EC 5.6.1.7]
  groL (QEO92_31890): chaperonin GroEL [K04077; EC 5.6.1.7]
  QEO92_06865: ribonuclease E/G [K08300; EC 3.1.26.12]
  QEO92_13255: DEAD/DEAH box helicase [K11927; EC 5.6.2.7]
  rnr (QEO92_06705): ribonuclease R [K12573; EC 3.1.13.1]
  QEO92_06605: ribonuclease J [K12574; EC 3.1.-.-]
  ppk2 (QEO92_00540): polyphosphate kinase 2 [K22468; EC 2.7.4.34]
  ppk2 (QEO92_21735): polyphosphate kinase 2 [K22468; EC 2.7.4.34]
